A KEGG organism pathway
Organism: Noviherbaspirillum sp. UKPF54 (Prokaryotes > Bacteria > Betaproteobacteria > Noviherbaspirillum)
Derived from the reference map by orthology, which does not show that the pathway is active here.

Interactions and regulation (reference wiring, genes placed by orthology):
  Key: -> activation, -| inhibition, => induced expression, =| repressed expression, --- binding, -+- dissociation, ..> indirect effect, -/- lost interaction, ... state change.
  beta-Lactam antibiotics -| FAY22_20830 [mrcA] group (FAY22_20830 [mrcA], FAY22_00940 [mrcA], FAY22_07145 [mrcA], FAY22_18550 [mrcA], FAY22_01775 [mrcA]); mrdA; FAY22_13890 [ftsI]; the complex of FAY22_13230 [acrB]/FAY22_13265 [acrB] + FAY22_13235 [acrA]/FAY22_13260 [acrA]/FAY22_13200 [acrA] + FAY22_13220 [tolC] group (FAY22_13220 [tolC], FAY22_09075 [tolC], FAY22_13270 [oprM], FAY22_08855 [oprM])
  beta-Lactam antibiotics -> FAY22_15335 [ampG] (indirect effect)
  FAY22_15335 [ampG] -> nagZ (indirect effect)

Genes:
  FAY22_15335: AmpG family muropeptide MFS transporter [K08218]
  nagZ (FAY22_05890): beta-N-acetylhexosaminidase [K01207; EC 3.2.1.52]
  FAY22_13235: efflux RND transporter periplasmic adaptor subunit [K03585]
  FAY22_13260: efflux RND transporter periplasmic adaptor subunit [K03585]
  FAY22_13200: efflux RND transporter periplasmic adaptor subunit [K03585]
  FAY22_13230: multidrug efflux RND transporter permease subunit [K18138]
  FAY22_13265: efflux RND transporter permease subunit [K18138]
  FAY22_13270: efflux transporter outer membrane subunit [K18139]
  FAY22_08855: efflux transporter outer membrane subunit [K18139]
  FAY22_13220: TolC family outer membrane protein [K12340]
  FAY22_09075: TolC family outer membrane protein [K12340]
  FAY22_20830: penicillin-binding protein 1A [K05366; EC 2.4.99.28, 3.4.16.4]
  FAY22_00940: penicillin-binding protein 1A [K05366; EC 2.4.99.28, 3.4.16.4]
  FAY22_07145: penicillin-binding protein 1A [K05366; EC 2.4.99.28, 3.4.16.4]
  FAY22_18550: penicillin-binding protein [K05366; EC 2.4.99.28, 3.4.16.4]
  FAY22_01775: penicillin-binding protein [K05366; EC 2.4.99.28, 3.4.16.4]
  mrdA (FAY22_15275): penicillin-binding protein 2 [K05515; EC 3.4.16.4]
  FAY22_13890: penicillin-binding protein 2 [K03587; EC 3.4.16.4]

This pathway is beta-Lactam resistance - Noviherbaspirillum sp. UKPF54.
KEGG pathway nok01501
Class: Human Diseases > Drug resistance: antimicrobial

The beta-lactam antibiotics are the most widely used group of antibiotics, which exert their effect by interfering with the structural crosslinking of peptidoglycans in bacterial cell walls. Over the past decades, a rapid increase in the number of beta-lactam-resistant clinical isolates is observed. Bacterial resistance to beta-lactam antibiotics can be achieved by any of the following strategies: producing inactivating enzymes called beta-lactamases, altering the beta-lactam targets of penicillin-binding proteins (PBPs), reducing transport of beta-lactams into the periplasmic space via changes in porins, and using the mechanisms for exclusion of beta-lactams by way of efflux pumps. Resistance may result from intrinsic properties of organisms, through gene mutations, and through plasmid- and transposon-specified genes.
